Protoporphyrin-IX biosynthesis in Fusarium circinatum

Class: Porphyrin-containing compound metabolism. Proteins placed by automatic annotation (unreviewed entries).

Sub-pathway: 5-aminolevulinate from glycine
Step 1 of 1: 5-aminolevulinate synthase (EC 2.3.1.37). Genes: FCIRC_1061 (A0A8H5UGH3)
  succinyl-CoA + glycine + H(+) = 5-aminolevulinate + CO2 + CoA [RHEA:12921]

Sub-pathway: coproporphyrinogen-III from 5-aminolevulinate
Step 1 of 4: porphobilinogen synthase (EC 4.2.1.24). Genes: FCIRC_13058 (A0A8H5WH69)
  2 5-aminolevulinate = porphobilinogen + 2 H2O + H(+) [RHEA:24064]
Step 2 of 4: hydroxymethylbilane synthase (EC 2.5.1.61). Genes: FCIRC_11514 (A0A8H5T3R1)
  4 porphobilinogen + H2O = hydroxymethylbilane + 4 NH4(+) [RHEA:13185]
Step 4 of 4: uroporphyrinogen decarboxylase (EC 4.1.1.37). Genes: FCIRC_5970 (A0A8H5X2H9)
  uroporphyrinogen III + 4 H(+) = coproporphyrinogen III + 4 CO2 [RHEA:19865]
  uroporphyrinogen I + 4 H(+) = coproporphyrinogen I + 4 CO2 [RHEA:31239]

Sub-pathway: protoporphyrin-IX from protoporphyrinogen-IX
Step 1 of 1: protoporphyrinogen oxidase (EC 1.3.3.4). Genes: FCIRC_2655 (A0A8H5X853)
  protoporphyrinogen IX + 3 O2 = protoporphyrin IX + 3 H2O2 [RHEA:25576]

Not placed at a step:
Other members. Genes: FCIRC_8820 (A0A8H5TEY4), FCIRC_130 (A0A8H6CTY4)
